Amino acid metabolism > degradation > gamma-aminobutyrate (GABA) > gamma-hydroxybutyrate formation
Pisum sativum, MapMan bin assignment (PLAZA 5.0)

Identifier: 4.2.2.3
Parent bin: Amino acid metabolism > degradation > gamma-aminobutyrate (GABA)
Child terms with annotated genes: Amino acid metabolism > degradation > gamma-aminobutyrate (GABA) > gamma-hydroxybutyrate formation > bifunctional gamma-hydroxybutyrate dehydrogenase and glyoxylate reductase (2)

Amino acid metabolism > degradation > gamma-aminobutyrate (GABA) > gamma-hydroxybutyrate formation > bifunctional gamma-hydroxybutyrate dehydrogenase and glyoxylate reductase (2):
Psat4g158760, Psat5g292160
